AGORA2 Bifidobacterium dentium Bd1: Ubiquinone and other terpenoid-quinone biosynthesis
Organism: Bifidobacterium dentium Bd1
21 reactions and 3 genes.

1. Chorismate pyruvate lyase (CHRPL), EC 4.1.3.40
   chorismate => 4-hydroxybenzoate + Pyruvate  (cytosol)
   MetaNetX MNXR1161

2. Hydroxybenzoate octaprenyltransferase (HBZOPT), EC 2.5.1.39
   4-hydroxybenzoate + all-trans-Octaprenyl diphosphate => 3-Octaprenyl-4-hydroxybenzoate + Diphosphate  (cytosol)
   MetaNetX MNXR55621

3. Octaprenyl-hydroxybenzoate decarboxylase (OPHBDC), EC 4.1.1.-
   3-Octaprenyl-4-hydroxybenzoate + H+ => 2-Octaprenylphenol + CO2  (cytosol)
   MetaNetX MNXR3978

4. 2-Octaprenylphenol hydroxylase (anaerobic) (OPHHX3)
   2-Octaprenylphenol + 2 ATP + 3 H2O + NAD+ => 2-Octaprenyl-6-hydroxyphenol + 2 ADP + 3 H+ + NADH + 2 phosphate  (cytosol)
   MetaNetX MNXR3981

5. 2-octaprenyl-6-hydroxyphenol methylase (OHPHM), EC 2.1.1.222, 2.1.1.64
   2-Octaprenyl-6-hydroxyphenol + S-Adenosyl-L-methionine => 2-Octaprenyl-6-methoxyphenol + S-Adenosyl-L-homocysteine + H+  (cytosol)
   MetaNetX MNXR3953

6. 2-octaprenyl-6-methoxyphenol hydroxylase (anaerobic) (OMPHHX3), EC 1.14.13.-
   2-Octaprenyl-6-methoxyphenol + 2 ATP + 3 H2O + NAD+ => 2-Octaprenyl-6-methoxy-1,4-benzoquinol + 2 ADP + 3 H+ + NADH + 2 phosphate  (cytosol)

7. 2-Octaprenyl-6-methoxy-benzoquinol methylase (OMBZLM), EC 2.1.1.201
   2-Octaprenyl-6-methoxy-1,4-benzoquinol + S-Adenosyl-L-methionine => 2-Octaprenyl-3-methyl-6-methoxy- 1,4-benzoquinol + S-Adenosyl-L-homocysteine + H+  (cytosol)
   MetaNetX MNXR69584

8. 2-Octaprenyl-3-methyl-6-methoxy-1,4-benzoquinol hydroxylase (anaerobic) (OMMBLHX3), EC 1.14.13.-
   2-Octaprenyl-3-methyl-6-methoxy- 1,4-benzoquinol + 2 ATP + 3 H2O + NAD+ => 2-Octaprenyl-3-methyl-5-hydroxy-6-methoxy-1,4-benzoquinol + 2 ADP + 3 H+ + NADH + 2 phosphate  (cytosol)
   MetaNetX MNXR69587

9. 3-Dimethylubiquinonol 3-methyltransferase (DMQMT), EC 2.1.1.64
   2-Octaprenyl-3-methyl-5-hydroxy-6-methoxy-1,4-benzoquinol + S-Adenosyl-L-methionine => S-Adenosyl-L-homocysteine + H+ + Ubiquinol-8  (cytosol)
   MetaNetX MNXR1632

10. S-adenosylmethione:2-demthylmenaquinone methyltransferase (menaquinone 7), reversed (AMMQT7rev), EC 2.1.1.163
   S-Adenosyl-L-homocysteine + H+ + Menaquinone 7 => 2-Demethylmenaquinone 7 + S-Adenosyl-L-methionine  (cytosol)
   MetaNetX MNXR81103

11. 1,4-dihydroxy-2-naphthoate polyprenyltransferase (DHNAOT7), EC 2.5.1.74
   2-Demethylmenaquinone 7 + CO2 + NADH + Diphosphate => 1,4-Dihydroxy-2-naphthoate + all-trans-Heptaprenyl diphosphate + NAD+  (cytosol)
   MetaNetX MNXR79883

12. 1,4-dihydroxy-2-naphthoate octaprenyltransferase (EC 2.5.1.74) (DHNAOPT)
   1,4-Dihydroxy-2-naphthoate + Phytyl diphosphate <=> CO2 + Demethylphylloquinone + H+ + Diphosphate  (cytosol)
   Genes: WP_012901898.1
   MetaNetX MNXR74896

13. 1,4-dihydroxy-2-naphthoate octaprenyltransferase (DHNAOT)
   1,4-Dihydroxy-2-naphthoate + all-trans-Octaprenyl diphosphate => 2-Demethylmenaquinone 8 + CO2 + H+ + Diphosphate  (cytosol)
   Genes: 401473.3.495.peg

14. 1,4-dihydroxy-2-naphthoate octaprenyltransferase (DHNAOT4), EC 2.5.1.74
   1,4-Dihydroxy-2-naphthoate + H+ + all-trans-Octaprenyl diphosphate => 2-Demethylmenaquinol 8 + CO2 + Diphosphate  (cytosol)
   Genes: WP_012901898.1
   MetaNetX MNXR55224

15. S-adenosylmethione:2-demthylmenaquinole methyltransferase (menaquinone 8) (AMMQLT8), EC 2.1.1.163
   2-Demethylmenaquinol 8 + S-Adenosyl-L-methionine => S-Adenosyl-L-homocysteine + H+ + Menaquinol 8  (cytosol)
   MetaNetX MNXR710

16. 2 succinyl 6 hydroxy 2 4 cyclohexadiene 1 carboxylate synthase (2S6HCC), EC 4.2.99.20, 2.2.1.9
   2-Oxoglutarate + H+ + Isochorismate <=> 2-Succinyl-6-hydroxy-2,4-cyclohexadiene-1-carboxylate + CO2 + Pyruvate  (cytosol)
   MetaNetX MNXR27537

17. O-succinylbenzoate-CoA synthase (SUCBZS), EC 4.2.1.-
   2-Succinyl-6-hydroxy-2,4-cyclohexadiene-1-carboxylate => H2O + o-Succinylbenzoate  (cytosol)
   MetaNetX MNXR4945

18. o-succinylbenzoate-CoA ligase (SUCBZL), EC 6.2.1.26
   ATP + CoA + o-Succinylbenzoate => AMP + Diphosphate + O-Succinylbenzoyl-CoA  (cytosol)
   MetaNetX MNXR4944

19. naphthoate synthase (NPHS), EC 4.1.3.36
   O-Succinylbenzoyl-CoA => CoA + 1,4-Dihydroxy-2-naphthoate  (cytosol)
   MetaNetX MNXR3857

20. isochorismate synthase (ICHORS), EC 5.4.99.6
   chorismate <=> Isochorismate  (cytosol)
   MetaNetX MNXR3070

21. 2-succinyl-5-enolpyruvyl-6-hydroxy-3-cyclohexene-1-carboxylic-acid synthase (SEPHCHS), EC 2.2.1.9
   2-Oxoglutarate + H+ + Isochorismate => 2-Succinyl-5-enolpyruvyl-6-hydroxy-3-cyclohexene-1-carboxylate + CO2  (cytosol)
   Genes: 401473.3.1771.peg
   MetaNetX MNXR57284